Organism: Paenarthrobacter aurescens TC1. Proteins placed by automatic annotation (unreviewed entries).

Member: pyridoxal 5'-phosphate synthase (glutamine hydrolyzing) (EC 4.3.3.6). Genes: pdxS (AAur_0487, A1R233), pdxS (AAur_2306, A1R732)
  aldehydo-D-ribose 5-phosphate + D-glyceraldehyde 3-phosphate + L-glutamine = pyridoxal 5'-phosphate + L-glutamate + phosphate + 3 H2O + H(+) [RHEA:31507]

Pathway: pyridoxal 5'-phosphate biosynthesis (cofactor biosynthesis) in Paenarthrobacter aurescens TC1.
